# RNA processing > RNA modification > adenosine deamination

Organism: Miscanthus sinensis
Source: MapMan bin assignment (PLAZA 5.0)

RNA processing > RNA modification > adenosine deamination > tRNA adenosine deaminase (TAD1) (2):
Misin11G239000 Misin12G258700

RNA processing > RNA modification > adenosine deamination > TAD2-TAD3 tRNA adenosine deaminase complex (5):
- Misin01G370300
- Misin02G360700
- Misin11G012700
- Misin12G004400
- Misin12G013900

Identifier: 16.5.1
Parent bin: RNA processing > RNA modification
Child terms with annotated genes: RNA processing > RNA modification > adenosine deamination > tRNA adenosine deaminase (TAD1) (2); RNA processing > RNA modification > adenosine deamination > TAD2-TAD3 tRNA adenosine deaminase complex (5)
